Organism: Hallerella succinigenes. Proteins placed by automatic annotation (unreviewed entries).

Sub-pathway: L-tryptophan from chorismate
Step 2 of 5: anthranilate phosphoribosyltransferase (EC 2.4.2.18). Genes: trpD (BGX16_2806, A0A2M9AAJ6)
  N-(5-phospho-beta-D-ribosyl)anthranilate + diphosphate = 5-phospho-alpha-D-ribose 1-diphosphate + anthranilate [RHEA:11768]
Step 4 of 5: indole-3-glycerol-phosphate synthase (EC 4.1.1.48); phosphoribosylanthranilate isomerase (EC 5.3.1.24). Genes: trpF (BGX16_2676, A0A2M9AAD1)
  1-(2-carboxyphenylamino)-1-deoxy-D-ribulose 5-phosphate + H(+) = (1S,2R)-1-C-(indol-3-yl)glycerol 3-phosphate + CO2 + H2O [RHEA:23476]
  N-(5-phospho-beta-D-ribosyl)anthranilate = 1-(2-carboxyphenylamino)-1-deoxy-D-ribulose 5-phosphate [RHEA:21540]
Step 5 of 5: tryptophan synthase (EC 4.2.1.20). Genes: trpA (BGX16_0121, A0A2M9A3H1), trpB (BGX16_0120, A0A2M9A3K6), trpB (BGX16_0971, A0A2M9A5W6)
  (1S,2R)-1-C-(indol-3-yl)glycerol 3-phosphate + L-serine = D-glyceraldehyde 3-phosphate + L-tryptophan + H2O [RHEA:10532]

Pathway: L-tryptophan biosynthesis (amino-acid biosynthesis) in Hallerella succinigenes.
